Tnp2
Organism: Mus musculus (translated from human by orthology)
Evidence: text mining, prediction, high-throughput screens or automatic expansion of pathway diagrams; not curated as such by hand
Identifier: P11378
Protein name: Nuclear transition protein 2

Text-mined or predicted regulation:
Transcription factors without a cited paper, each regulates transcription of Tnp2: Cebpa, E2f1, Egr1, Esr1, Hnf4a [PAZAR, DoRothEA confidence D]